# Pyrimidine metabolism - Paralichthys olivaceus (Japanese flounder)
KEGG pathway pov00240
Organism: Paralichthys olivaceus (Japanese flounder) (Eukaryotes > Animals > Fishes > other Teleostei)
Projected from a reference pathway through KEGG orthologs, so not all of it need apply to this organism.
Class: Metabolism > Nucleotide metabolism

Pyrimidine degradation, uracil => beta-alanine, thymine => 3-aminoisobutanoate (module M00046, complete in this genome):
Step 1: Uracil <=> 5,6-Dihydrouracil. 5,6-Dihydrouracil + NADP+ <=> Uracil + NADPH + H+ (R00978, EC 1.3.1.2). Catalysed by dihydropyrimidine dehydrogenase (NADP+): dpydb (109645501).
Step 2: 5,6-Dihydrouracil <=> 3-Ureidopropionate. 5,6-Dihydrouracil + H2O <=> 3-Ureidopropionate (R02269, EC 3.5.2.2). Catalysed by dihydropyrimidinase: dpys (109632235).
Step 3: 3-Ureidopropionate => beta-Alanine. 3-Ureidopropionate + H2O <=> beta-Alanine + CO2 + Ammonia (R00905, EC 3.5.1.6). Catalysed by beta-ureidopropionase: upb1 (109633872).
Step 4: New starting compound: Thymine <=> (R)-5,6-Dihydrothymine. (R)-5,6-Dihydrothymine + NADP+ <=> Thymine + NADPH + H+ (R01415, EC 1.3.1.2). Catalysed by dihydropyrimidine dehydrogenase (NADP+): dpydb.
Step 5: (R)-5,6-Dihydrothymine <=> (R)-3-Ureidoisobutyrate. (R)-5,6-Dihydrothymine + H2O <=> (R)-3-Ureidoisobutyrate (R03055, EC 3.5.2.2). Catalysed by dihydropyrimidinase: dpys.
Step 6: (R)-3-Ureidoisobutyrate => (R)-3-Amino-2-methylpropanoate. (R)-3-Ureidoisobutyrate + H2O <=> (R)-3-Amino-2-methylpropanoate + CO2 + Ammonia (R04666, EC 3.5.1.6). Catalysed by beta-ureidopropionase: upb1.

Pyrimidine deoxyribonucleotide biosynthesis, UDP => dTTP (module M00938, complete in this genome):
Step 1: UDP => dUDP. dUDP + Thioredoxin disulfide + H2O <=> Thioredoxin + UDP (R02018, EC 1.17.4.1). Catalysed by ribonucleoside-diphosphate reductase subunit M1: 109628825, 109630282; ribonucleoside-diphosphate reductase subunit M2: rrm2b (109638772), 109648224.
Step 2: dUDP <=> dUTP. ATP + dUDP <=> ADP + dUTP (R02331, EC 2.7.4.6). Catalysed by nucleoside-diphosphate kinase: nme7 (109625595), 109626746, nme6 (109636204), nme3 (109639540), nme4 (109641471), 109645011, 109645324; adenylate/nucleoside-diphosphate kinase: ak9 (109636022).
Step 3: dUTP => dUMP. dUTP + H2O <=> dUMP + Diphosphate (R02100, EC 3.6.1.23). Catalysed by dUTP diphosphatase: dut (109637255).
Step 4: dUMP => dTMP. dUMP + 5,10-Methylenetetrahydrofolate <=> Dihydrofolate + dTMP (R02101, EC 2.1.1.45). Catalysed by thymidylate synthase: tyms (109629878).
Step 5: dTMP => dTDP. ATP + dTMP <=> ADP + dTDP (R02094, EC 2.7.4.9). Catalysed by dTMP kinase: dtymk (109625776).
Step 6: dTDP <=> dTTP. ATP + dTDP <=> ADP + dTTP (R02093, EC 2.7.4.6). Catalysed by nucleoside-diphosphate kinase: nme7, 109626746, nme6, nme3, nme4, 109645011, 109645324; adenylate/nucleoside-diphosphate kinase: ak9.

Deoxyribonucleotide biosynthesis, ADP/GDP/CDP/UDP => dATP/dGTP/dCTP/dUTP (module M00053, complete in this genome):
Step 1: ADP => dADP. dADP + Thioredoxin disulfide + H2O <=> Thioredoxin + ADP (R02017, EC 1.17.4.1). Catalysed by ribonucleoside-diphosphate reductase subunit M1: 109628825, 109630282; ribonucleoside-diphosphate reductase subunit M2: rrm2b, 109648224.
Step 2: dADP => dATP. ATP + dADP <=> ADP + dATP (R01137, EC 2.7.4.6). Catalysed by nucleoside-diphosphate kinase: nme7, 109626746, nme6, nme3, nme4, 109645011, 109645324; adenylate/nucleoside-diphosphate kinase: ak9.
Step 3: New starting compound: GDP => dGDP. dGDP + Thioredoxin disulfide + H2O <=> GDP + Thioredoxin (R02019, EC 1.17.4.1). Catalysed by ribonucleoside-diphosphate reductase subunit M1: 109628825, 109630282; ribonucleoside-diphosphate reductase subunit M2: rrm2b, 109648224.
Step 4: dGDP => dGTP. ATP + dGDP <=> ADP + dGTP (R01857, EC 2.7.4.6). Catalysed by nucleoside-diphosphate kinase: nme7, 109626746, nme6, nme3, nme4, 109645011, 109645324; adenylate/nucleoside-diphosphate kinase: ak9.
Step 5: New starting compound: CDP => dCDP. dCDP + Thioredoxin disulfide + H2O <=> Thioredoxin + CDP (R02024, EC 1.17.4.1). Catalysed by ribonucleoside-diphosphate reductase subunit M1: 109628825, 109630282; ribonucleoside-diphosphate reductase subunit M2: rrm2b, 109648224.
Step 6: dCDP <=> dCTP. ATP + dCDP <=> ADP + dCTP (R02326, EC 2.7.4.6). Catalysed by nucleoside-diphosphate kinase: nme7, 109626746, nme6, nme3, nme4, 109645011, 109645324; adenylate/nucleoside-diphosphate kinase: ak9.
Step 7: New starting compound: UDP => dUDP. Reaction R02018 (109628825, 109630282, rrm2b, 109648224), as in step 1 of module M00938.
Step 8: dUDP <=> dUTP. Reaction R02331 (nme7, 109626746, nme6, nme3, nme4, 109645011, 109645324, ak9), as in step 2 of module M00938.

De novo pyrimidine biosynthesis, glutamine (+ PRPP) => UMP (module M00051, partly present):
Step 1: L-Glutamine => Carbamoyl phosphate. 2 ATP + L-Glutamine + HCO3- + H2O <=> 2 ADP + Orthophosphate + L-Glutamate + Carbamoyl phosphate (R00575, EC 6.3.5.5). Catalysed by carbamoyl-phosphate synthase / aspartate carbamoyltransferase / dihydroorotase: cad (109645101).
Step 2: Carbamoyl phosphate => N-Carbamoyl-L-aspartate. Carbamoyl phosphate + L-Aspartate <=> Orthophosphate + N-Carbamoyl-L-aspartate (R01397, EC 2.1.3.2). Catalysed by carbamoyl-phosphate synthase / aspartate carbamoyltransferase / dihydroorotase: cad.
Step 3: N-Carbamoyl-L-aspartate <=> (S)-Dihydroorotate. (S)-Dihydroorotate + H2O <=> N-Carbamoyl-L-aspartate (R01993, EC 3.5.2.3). Catalysed by carbamoyl-phosphate synthase / aspartate carbamoyltransferase / dihydroorotase: cad.
Step 4: (S)-Dihydroorotate <=> Orotate. (S)-Dihydroorotate + Quinone <=> Orotate + Hydroquinone (R01868, EC 1.3.5.2). Catalysed by dihydroorotate dehydrogenase: dhodh (109624829).
Step 5: Orotate + 5-Phospho-alpha-D-ribose 1-diphosphate <=> Orotidine 5'-phosphate. Orotidine 5'-phosphate + Diphosphate <=> Orotate + 5-Phospho-alpha-D-ribose 1-diphosphate (R01870, EC 2.4.2.10). Catalysed by uridine monophosphate synthetase: umps (109631122).
Step 6: Orotidine 5'-phosphate => UMP. Orotidine 5'-phosphate <=> UMP + CO2 (R00965, EC 4.1.1.23). Catalysed by uridine monophosphate synthetase: umps.

Pyrimidine ribonucleotide biosynthesis, UMP => UDP/UTP,CDP/CTP (module M00052, partly present):
Step 1: UMP <=> UDP. ATP + UMP <=> ADP + UDP (R00158, EC 2.7.4.14). Catalysed by UMP-CMP kinase: cmpk1 (109639703).
Step 2: UDP <=> UTP. ATP + UDP <=> ADP + UTP (R00156, EC 2.7.4.6). Catalysed by nucleoside-diphosphate kinase: nme7, 109626746, nme6, nme3, nme4, 109645011, 109645324; adenylate/nucleoside-diphosphate kinase: ak9.
Step 3: UTP => CTP. Reaction R00571 or R00573. No gene is listed for this step.
Step 4: CTP <=> CDP. ATP + CDP <=> ADP + CTP (R00570, EC 2.7.4.6). Catalysed by nucleoside-diphosphate kinase: nme7, 109626746, nme6, nme3, nme4, 109645011, 109645324; adenylate/nucleoside-diphosphate kinase: ak9.

Further reactions:
UMP => Uridine. UMP + H2O <=> Uridine + Orthophosphate (R00963, EC 3.1.3.5). Catalysed by 5'-nucleotidase: nt5e (109646855).
Uridine => UMP. ATP + Uridine <=> ADP + UMP (R00964, EC 2.7.1.48). Catalysed by uridine kinase: uck1 (109626213), uckl1b (109635255), uckl1a (109645762).
Uracil <=> Pseudouridine 5'-phosphate. Uracil + D-Ribose 5-phosphate <=> Pseudouridine 5'-phosphate + H2O (R01055, EC 4.2.1.70). Catalysed by pseudouridylate synthase / pseudouridine kinase: 109624433.
Uridine => UMP. UTP + Uridine <=> UDP + UMP (R00967). Catalysed by uridine kinase: uck1, uckl1b, uckl1a.
Uridine => UMP. GTP + Uridine <=> GDP + UMP (R00968, EC 2.7.1.48). Catalysed by uridine kinase: uck1, uckl1b, uckl1a.
Uridine => UMP. ITP + Uridine <=> IDP + UMP (R00970). Catalysed by uridine kinase: uck1, uckl1b, uckl1a.
Uridine <=> Uracil. Uridine + Orthophosphate <=> Uracil + alpha-D-Ribose 1-phosphate (R01876, EC 2.4.2.3). Catalysed by uridine phosphorylase: upp2 (109631310), upp1 (109633214).
Uridine => UMP. dGTP + Uridine <=> dGDP + UMP (R01880). Catalysed by uridine kinase: uck1, uckl1b, uckl1a.
Uridine => UMP. dTTP + Uridine <=> dTDP + UMP (R02097). Catalysed by uridine kinase: uck1, uckl1b, uckl1a.
Uridine => UMP. dCTP + Uridine <=> dCDP + UMP (R02327). Catalysed by uridine kinase: uck1, uckl1b, uckl1a.
Uridine => UMP. dUTP + Uridine <=> dUDP + UMP (R02332). Catalysed by uridine kinase: uck1, uckl1b, uckl1a.
UDP => UMP. UDP + H2O <=> UMP + Orthophosphate (R00155, EC 3.6.1.5, 3.6.1.6). Catalysed by apyrase: entpd1 (109626952), entpd3 (109632099); ectonucleoside triphosphate diphosphohydrolase 5/6: entpd5a (109644676); soluble calcium-activated nucleotidase 1: cant1b (109627738), cant1a (109638727); ectonucleoside triphosphate diphosphohydrolase 4: entpd4 (109633878).
dUMP => dUDP. ATP + dUMP <=> ADP + dUDP (R02098, EC 2.7.4.9). Catalysed by dTMP kinase: dtymk.
dUMP => Deoxyuridine. dUMP + H2O <=> Deoxyuridine + Orthophosphate (R02102, EC 3.1.3.5, 3.1.3.89). Catalysed by 5'-deoxynucleotidase: hddc2 (109632524); 5'-nucleotidase: nt5e.
Deoxyuridine => dUMP. ATP + Deoxyuridine <=> ADP + dUMP (R02099, EC 2.7.1.21). Catalysed by thymidine kinase: tk2 (109639884), tk1 (109640750).
Deoxyuridine <=> Uracil. Deoxyuridine + Orthophosphate <=> Uracil + 2-Deoxy-D-ribose 1-phosphate (R02484, EC 2.4.2.3, 2.4.2.4). Catalysed by uridine phosphorylase: upp2, upp1; thymidine phosphorylase: tymp (109643612).
dTMP => Thymidine. dTMP + H2O <=> Thymidine + Orthophosphate (R01569, EC 3.1.3.5, 3.1.3.89). Catalysed by 5'-deoxynucleotidase: hddc2; 5'-nucleotidase: nt5e.
Thymidine => dTMP. ATP + Thymidine <=> ADP + dTMP (R01567, EC 2.7.1.21). Catalysed by thymidine kinase: tk2, tk1.
Thymidine <=> Thymine + 2-Deoxy-D-ribose 1-phosphate. Thymidine + Orthophosphate <=> Thymine + 2-Deoxy-D-ribose 1-phosphate (R01570, EC 2.4.2.4). Catalysed by thymidine phosphorylase: tymp.
dTDP => dTMP. dTDP + H2O <=> dTMP + Orthophosphate (R02092, EC 3.6.1.5). Catalysed by apyrase: entpd1, entpd3.
dTTP => dTDP. dTTP + H2O <=> dTDP + Orthophosphate (R02095, EC 3.6.1.5). Catalysed by apyrase: entpd1, entpd3.
dTTP => dTMP. dTTP + H2O <=> dTMP + Diphosphate (R11323, EC 3.6.1.-). Catalysed by putative bifunctional nucleoside triphosphate pyrophosphatase / methyltransferase: asmtl (109638014).
UTP => UDP. UTP + H2O <=> UDP + Orthophosphate (R00159, EC 3.6.1.5). Catalysed by apyrase: entpd1, entpd3.
UTP => UMP. UTP + H2O <=> UMP + Diphosphate (R00662, EC 3.6.1.-). Catalysed by putative bifunctional nucleoside triphosphate pyrophosphatase / methyltransferase: asmtl.
CTP => CMP. CTP + H2O <=> CMP + Diphosphate (R00515, EC 3.6.1.-). Catalysed by putative bifunctional nucleoside triphosphate pyrophosphatase / methyltransferase: asmtl.
Cytidine => CMP. ATP + Cytidine <=> ADP + CMP (R00513, EC 2.7.1.48). Catalysed by uridine kinase: uck1, uckl1b, uckl1a.
CMP => Cytidine. CMP + H2O <=> Cytidine + Orthophosphate (R00511, EC 3.1.3.5). Catalysed by 5'-nucleotidase: nt5e.
Cytidine => CMP. UTP + Cytidine <=> UDP + CMP (R00516). Catalysed by uridine kinase: uck1, uckl1b, uckl1a.
CMP <=> CDP. ATP + CMP <=> ADP + CDP (R00512, EC 2.7.4.14). Catalysed by UMP-CMP kinase: cmpk1.
CDP => CMP. CDP + H2O <=> CMP + Orthophosphate (R00514, EC 3.6.1.5). Catalysed by apyrase: entpd1, entpd3.
dCTP => dCMP. dCTP + H2O <=> dCMP + Diphosphate (R01668, EC 3.6.1.12). Catalysed by dCTP diphosphatase: dctpp1 (109638313).
dCMP => dUMP. dCMP + H2O <=> dUMP + Ammonia (R01663, EC 3.5.4.12). Catalysed by dCMP deaminase: dctd (109627227).
dCMP => Deoxycytidine. dCMP + H2O <=> Deoxycytidine + Orthophosphate (R01664, EC 3.1.3.5, 3.1.3.89). Catalysed by 5'-deoxynucleotidase: hddc2; 5'-nucleotidase: nt5e.
Deoxycytidine => dCMP. ATP + Deoxycytidine <=> ADP + dCMP (R01666, EC 2.7.1.74). Catalysed by deoxycitidine/deoxyadenosine/deoxyguanosine kinase: dck (109626045), dguok (109642212).
dCMP <=> dCDP. ATP + dCMP <=> ADP + dCDP (R01665, EC 2.7.4.14). Catalysed by UMP-CMP kinase: cmpk1.
2'-Deoxy-5-hydroxymethylcytidine-5'-diphosphate => 2'-Deoxy-5-hydroxymethylcytidine-5'-triphosphate. 2'-Deoxy-5-hydroxymethylcytidine-5'-diphosphate + ATP <=> 2'-Deoxy-5-hydroxymethylcytidine-5'-triphosphate + ADP (R00139, EC 2.7.4.6). Catalysed by nucleoside-diphosphate kinase: nme7, 109626746, nme6, nme3, nme4, 109645011, 109645324.
Deoxycytidine => Deoxyuridine. Deoxycytidine + H2O <=> Deoxyuridine + Ammonia (R02485, EC 3.5.4.5). Catalysed by cytidine deaminase: cdab (109629161).
Cytidine => CMP. GTP + Cytidine <=> GDP + CMP (R00517, EC 2.7.1.48). Catalysed by uridine kinase: uck1, uckl1b, uckl1a.
Cytidine => CMP. dATP + Cytidine <=> dADP + CMP (R01548). Catalysed by uridine kinase: uck1, uckl1b, uckl1a.
Cytidine => Uridine. Cytidine + H2O <=> Uridine + Ammonia (R01878, EC 3.5.4.5). Catalysed by cytidine deaminase: cdab.
Cytidine => CMP. dGTP + Cytidine <=> dGDP + CMP (R02091). Catalysed by uridine kinase: uck1, uckl1b, uckl1a.
Cytidine => CMP. dCTP + Cytidine <=> dCDP + CMP (R02371). Catalysed by uridine kinase: uck1, uckl1b, uckl1a.
Cytidine => CMP. dUTP + Cytidine <=> dUDP + CMP (R02372). Catalysed by uridine kinase: uck1, uckl1b, uckl1a.
CTP => CDP. CTP + H2O <=> CDP + Orthophosphate (R00569, EC 3.6.1.5). Catalysed by apyrase: entpd1, entpd3.
P1,P4-Bis(5'-uridyl) tetraphosphate => UTP. P1,P4-Bis(5'-uridyl) tetraphosphate + H2O <=> UTP + UMP (R00969, EC 3.6.1.17). Catalysed by bis(5'-nucleosidyl)-tetraphosphatase: nudt2 (109629183).
Pseudouridine => Pseudouridine 5'-phosphate. ATP + Pseudouridine <=> ADP + Pseudouridine 5'-phosphate (R03315, EC 2.7.1.83). Catalysed by pseudouridylate synthase / pseudouridine kinase: 109624433.

Modules complete in this genome:
Pyrimidine degradation, uracil => beta-alanine, thymine => 3-aminoisobutanoate (M00046)
Deoxyribonucleotide biosynthesis, ADP/GDP/CDP/UDP => dATP/dGTP/dCTP/dUTP (M00053)
Pyrimidine deoxyribonucleotide biosynthesis, UDP => dTTP (M00938)
